Tricarboxylic acid cycle in Sinorhizobium mexicanum

Class: Carbohydrate metabolism. Proteins placed by automatic annotation (unreviewed entries).

Sub-pathway: isocitrate from oxaloacetate
Step 1 of 2: citrate synthase (unknown stereospecificity) (EC 2.3.3.16); citrate (Si)-synthase (EC 2.3.3.1). Genes: gltA (FKV68_08090, A0A859QJK8)
  oxaloacetate + acetyl-CoA + H2O = citrate + CoA + H(+) [RHEA:16845]
Step 2 of 2: aconitate hydratase (EC 4.2.1.3); 2-methylisocitrate dehydratase (EC 4.2.1.99). Genes: acnA (FKV68_19965, A0A859QXF6)
  citrate = D-threo-isocitrate [RHEA:10336]
  (2S,3R)-3-hydroxybutane-1,2,3-tricarboxylate = 2-methyl-cis-aconitate + H2O [RHEA:17941]

Sub-pathway: succinate from succinyl-CoA (ligase route)
Step 1 of 1: succinate--CoA ligase (ADP-forming) (EC 6.2.1.5); succinate--CoA ligase (GDP-forming) (EC 6.2.1.4). Genes: sucD (FKV68_19265, A0A859R1B6)
  succinate + ATP + CoA = succinyl-CoA + ADP + phosphate [RHEA:17661]
  GTP + succinate + CoA = succinyl-CoA + GDP + phosphate [RHEA:22120]
Step 1 of 1: succinate--CoA ligase (ADP-forming) (EC 6.2.1.5); succinate--CoA ligase (GDP-forming) (EC 6.2.1.4); malate--CoA ligase (EC 6.2.1.9). Genes: sucC (FKV68_19270, A0A859QV72)
  succinate + ATP + CoA = succinyl-CoA + ADP + phosphate [RHEA:17661]
  GTP + succinate + CoA = succinyl-CoA + GDP + phosphate [RHEA:22120]
  (S)-malate + ATP + CoA = (S)-malyl-CoA + ADP + phosphate [RHEA:26193]

Sub-pathway: fumarate from succinate (eukaryal route)
Step 1 of 1: succinate dehydrogenase (EC 1.3.5.1). Genes: FKV68_19295 (A0A859QGV3), FKV68_19300 (A0A859QJT5)
  a quinone + succinate = fumarate + a quinol [RHEA:40523]

Sub-pathway: (S)-malate from fumarate
Step 1 of 1: fumarate hydratase (EC 4.2.1.2). Genes: fumC (FKV68_10690, A0A859QNE5)
  (S)-malate = fumarate + H2O [RHEA:12460]

Not placed at a step:
Other members. Genes: FKV68_08765 (A0A859QC66), FKV68_13390 (A0A859QJD6), sdhD (FKV68_19305, A0A859QSF7)
